Gut microbiome atlas model msp_1958: Phenylalanine metabolism
Organism: unclassified Sutterellaceae (metagenomic species pangenome msp_1958)
6 reactions.
The model file names no subsystems; reactions are grouped by the subsystem or pathway that their identifiers have in BiGG, VMH, KEGG or MetaCyc, so a group may be only a fragment of its pathway.

1. acetaldehyde:NAD+ oxidoreductase (CoA-acetylating), EC 1.2.1.10
   NAD + CoA + Acetaldehyde → NADH + Acetyl-CoA + H+  (cytosol)

2. L-Phenylalanine:2-oxoglutarate aminotransferase, EC 2.6.1.1, 2.6.1.1, 2.6.1.9, 2.6.1.5, 2.6.1.57, 2.6.1.58, 2.6.1.9
   2-Oxoglutarate + L-Phenylalanine ⇌ L-Glutamate + Phenylpyruvate  (cytosol)

3. N-Benzoylglycine amidohydrolase, EC 3.5.1.32
   H2O + Hippurate ⇌ Glycine + Benzoate  (cytosol)

4. 3-phenylpropanoate,NADH:oxygen oxidoreductase (2,3-hydroxylating), EC 1.14.12.19, 1.14.12.-
   NADH + O2 + H+ + Phenylpropanoate → NAD + cis-3-(3-carboxyethyl)-3,5-cyclohexadiene-1,2-diol  (cytosol)

5. trans-Cinnamate,NADH:oxygen oxidoreductase (2,3-hydroxylating), EC 1.14.12.19, 1.14.12.-
   NADH + O2 + H+ + (E)-Cinnamate → NAD + cis-3-(3-Carboxyethenyl)-3,5-cyclohexadiene-1,2-diol  (cytosol)

6. (3S)-3-hydroxyacyl-CoA hydro-lyase, EC 4.2.1.17
   H2O + 5-Carboxy-2-pentenoyl-CoA → (3S)-3-Hydroxyadipyl-CoA  (cytosol)